A KEGG organism pathway
Organism: Pandoraea apista (Prokaryotes > Bacteria > Betaproteobacteria > Pandoraea)
Projected from a reference pathway through KEGG orthologs, so not all of it need apply to this organism.

Reaction sequence 1 (genes listed for only part of it):
Step 1: Cyclohexane-1-carboxylate => Cyclohexane-1-carbonyl-CoA. Cyclohexane-1-carboxylate + CoA + ATP <=> Cyclohexane-1-carbonyl-CoA + AMP + Diphosphate (R05620, EC 6.2.1.-). Catalysed by cyclohexanecarboxylate-CoA ligase: SG18_02565.
Step 2: Cyclohexane-1-carbonyl-CoA => Cyclohex-1-ene-1-carbonyl-CoA. Cyclohexane-1-carbonyl-CoA + Acceptor <=> Cyclohex-1-ene-1-carbonyl-CoA + Reduced acceptor (R05619, EC 1.3.-.-). Catalysed by cyclohexanecarboxyl-CoA dehydrogenase: SG18_02570.
Step 3: Cyclohex-1-ene-1-carbonyl-CoA => 2-Hydroxycyclohexane-1-carbonyl-CoA. Reaction R05600. No gene is listed for this step.
Step 4: 2-Hydroxycyclohexane-1-carbonyl-CoA => 2-Oxocyclohexane-1-carbonyl-CoA. 2-Hydroxycyclohexane-1-carbonyl-CoA + NAD+ <=> 2-Oxocyclohexane-1-carbonyl-CoA + NADH + H+ (R05582, EC 1.1.1.-). Catalysed by 2-hydroxycyclohexanecarboxyl-CoA dehydrogenase: SG18_02580.
Step 5: 2-Oxocyclohexane-1-carbonyl-CoA => Pimeloyl-CoA. 2-Oxocyclohexane-1-carbonyl-CoA + H2O <=> Pimeloyl-CoA (R05592, EC 3.1.2.-). Catalysed by 2-ketocyclohexanecarboxyl-CoA hydrolase: SG18_02575.

Further reactions:
  2-Oxo-2,3-dihydrofuran-5-acetate => 3-Oxoadipate. 2-Oxo-2,3-dihydrofuran-5-acetate + H2O <=> 3-Oxoadipate (R02991, EC 3.1.1.24). Catalysed by 3-oxoadipate enol-lactonase: SG18_11030, SG18_14025.
  Cyclohexane-1-carboxylate => trans-4-Hydroxycyclohexanecarboxylate. Cyclohexane-1-carboxylate + 2 Reduced ferredoxin + Oxygen + 2 H+ <=> trans-4-Hydroxycyclohexanecarboxylate + 2 Oxidized ferredoxin + H2O (R13327, EC 1.14.15.40). Catalysed by 3-phenylpropionate/trans-cinnamate dioxygenase ferredoxin reductase component: SG18_20970; ferredoxin, 2Fe-2S: SG18_16475.
  2-Hydroxy-2,4-pentadienoate => 4-Hydroxy-2-oxopentanoate. 2-Hydroxy-2,4-pentadienoate + H2O <=> 4-Hydroxy-2-oxopentanoate (R02601, EC 4.2.1.80). Catalysed by 2-keto-4-pentenoate hydratase: SG18_14495, SG18_24450.
  4-Hydroxy-2-oxopentanoate => Acetaldehyde + Pyruvate. Acetaldehyde + Pyruvate <=> 4-Hydroxy-2-oxopentanoate (R00750, EC 4.1.3.39). Catalysed by 4-hydroxy 2-oxovalerate aldolase: SG18_00060.
  Acetaldehyde <=> Acetyl-CoA. Acetaldehyde + CoA + NAD+ <=> Acetyl-CoA + NADH + H+ (R00228, EC 1.2.1.10). Catalysed by acetaldehyde dehydrogenase: SG18_00065.
  2-Hydroxymuconate semialdehyde => 2-Hydroxymuconate. 2-Hydroxymuconate semialdehyde + NAD+ + H2O <=> 2-Hydroxymuconate + NADH + H+ (R02762, EC 1.2.1.85). Catalysed by aminomuconate-semialdehyde/2-hydroxymuconate-6-semialdehyde dehydrogenase: SG18_00950, SG18_11865.
  2-Hydroxymuconate <=> gamma-Oxalocrotonate (R03966, EC 5.3.2.6). Catalysed by 4-oxalocrotonate tautomerase: SG18_03115, SG18_14490, SG18_23960.
  gamma-Oxalocrotonate => 2-Hydroxy-2,4-pentadienoate. gamma-Oxalocrotonate <=> 2-Hydroxy-2,4-pentadienoate + CO2 (R02602, EC 4.1.1.77). Catalysed by 2-oxo-3-hexenedioate decarboxylase: SG18_14500.
  3-Oxoadipate => 3-Oxoadipyl-CoA. Succinyl-CoA + 3-Oxoadipate <=> Succinate + 3-Oxoadipyl-CoA (R02990, EC 2.8.3.6). Catalysed by 3-oxoadipate CoA-transferase, alpha subunit: SG18_12320; 3-oxoadipate CoA-transferase, beta subunit: SG18_12315.
  3-Oxoadipyl-CoA => Succinyl-CoA + Acetyl-CoA. Succinyl-CoA + Acetyl-CoA <=> CoA + 3-Oxoadipyl-CoA (R00829, EC 2.3.1.16, 2.3.1.174). Catalysed by acetyl-CoA acyltransferase: SG18_12975; 3-oxoadipyl-CoA thiolase: SG18_06200, SG18_12310.
  3,4-Dihydroxybenzoate => 3-Carboxy-cis,cis-muconate. 3,4-Dihydroxybenzoate + Oxygen <=> 3-Carboxy-cis,cis-muconate (R01631, EC 1.13.11.3). Catalysed by protocatechuate 3,4-dioxygenase, alpha subunit: SG18_14010; protocatechuate 3,4-dioxygenase, beta subunit: SG18_14005.
  3-Carboxy-cis,cis-muconate => 2-Carboxy-2,5-dihydro-5-oxofuran-2-acetate. 2-Carboxy-2,5-dihydro-5-oxofuran-2-acetate <=> 3-Carboxy-cis,cis-muconate (R03307, EC 5.5.1.2). Catalysed by 3-carboxy-cis,cis-muconate cycloisomerase: SG18_14015.
  2-Carboxy-2,5-dihydro-5-oxofuran-2-acetate <=> 2-Oxo-2,3-dihydrofuran-5-acetate. 2-Carboxy-2,5-dihydro-5-oxofuran-2-acetate <=> 2-Oxo-2,3-dihydrofuran-5-acetate + CO2 (R03470, EC 4.1.1.44). Catalysed by 4-carboxymuconolactone decarboxylase: SG18_14020.
  Parapyruvate => Pyruvate. Parapyruvate <=> 2 Pyruvate (R00008, EC 4.1.3.17). Catalysed by 4-hydroxy-4-methyl-2-oxoglutarate aldolase: SG18_10130, SG18_13655.
  4-Hydroxybenzoate <=> 3,4-Dihydroxybenzoate. 4-Hydroxybenzoate + Oxygen + NADPH + H+ <=> 3,4-Dihydroxybenzoate + NADP+ + H2O (R01298, EC 1.14.13.2). Catalysed by p-hydroxybenzoate 3-monooxygenase: SG18_14035.
  4-Hydroxybenzoyl-CoA => 4-Hydroxybenzoate. 4-Hydroxybenzoyl-CoA + H2O <=> 4-Hydroxybenzoate + CoA (R01301, EC 3.1.2.23). Catalysed by 4-hydroxybenzoyl-CoA thioesterase: SG18_00500, SG18_14780, SG18_23380.
  Benzoyl-CoA => 2,3-Epoxy-2,3-dihydrobenzoyl-CoA. Benzoyl-CoA + NADPH + H+ + Oxygen <=> 2,3-Epoxy-2,3-dihydrobenzoyl-CoA + NADP+ + H2O (R09555, EC 1.14.13.208). Catalysed by benzoyl-CoA 2,3-epoxidase subunit A: SG18_01105; benzoyl-CoA 2,3-epoxidase subunit B: SG18_01110.
  2,3-Epoxy-2,3-dihydrobenzoyl-CoA => 3,4-Didehydroadipyl-CoA semialdehyde. 2,3-Epoxy-2,3-dihydrobenzoyl-CoA + 2 H2O <=> 3,4-Didehydroadipyl-CoA semialdehyde + Formate (R09556, EC 4.1.2.44). Catalysed by benzoyl-CoA-dihydrodiol lyase: SG18_01115.
  3,4-Didehydroadipyl-CoA semialdehyde => 3,4-Didehydroadipyl-CoA. 3,4-Didehydroadipyl-CoA semialdehyde + NADP+ + H2O <=> 3,4-Didehydroadipyl-CoA + NADPH + H+ (R09554, EC 1.2.1.77). Catalysed by 3,4-dehydroadipyl-CoA semialdehyde dehydrogenase: SG18_01130.
  3-Hydroxypimeloyl-CoA => 3-Oxopimeloyl-CoA. 3-Hydroxypimeloyl-CoA + NAD+ <=> 3-Oxopimeloyl-CoA + NADH + H+ (R05305, EC 1.1.1.35). Catalysed by 3-hydroxyacyl-CoA dehydrogenase: SG18_12970, SG18_21515.
  3-Oxopimeloyl-CoA => Glutaryl-CoA. 3-Oxopimeloyl-CoA + CoA <=> Glutaryl-CoA + Acetyl-CoA (R05586, EC 2.3.1.16). Catalysed by acetyl-CoA acyltransferase: SG18_12975.
  Glutaryl-CoA => Crotonoyl-CoA. Glutaryl-CoA + Electron-transferring flavoprotein <=> Crotonoyl-CoA + Reduced electron-transferring flavoprotein + CO2 (R02488, EC 1.3.8.6). Catalysed by glutaryl-CoA dehydrogenase: SG18_01795.
  Crotonoyl-CoA => (S)-3-Hydroxybutanoyl-CoA. (S)-3-Hydroxybutanoyl-CoA <=> Crotonoyl-CoA + H2O (R03026, EC 4.2.1.17). Catalysed by enoyl-CoA hydratase: SG18_06190.
  (S)-3-Hydroxybutanoyl-CoA => Acetoacetyl-CoA. (S)-3-Hydroxybutanoyl-CoA + NADP+ <=> Acetoacetyl-CoA + NADPH + H+ (R01976, EC 1.1.1.157). Catalysed by 3-hydroxybutyryl-CoA dehydrogenase: SG18_10770, SG18_16835.
  Acetoacetyl-CoA => Acetyl-CoA. 2 Acetyl-CoA <=> CoA + Acetoacetyl-CoA (R00238, EC 2.3.1.16, 2.3.1.9). Catalysed by acetyl-CoA C-acetyltransferase: SG18_02730, SG18_10930, SG18_21665, SG18_22270, SG18_22295; acetyl-CoA acyltransferase: SG18_12975.
  Benzoate => Benzoyl-CoA. ATP + Benzoate + CoA <=> AMP + Diphosphate + Benzoyl-CoA (R01422, EC 6.2.1.25). Catalysed by benzoate-CoA ligase: SG18_01135.
  2,3-Dihydroxybenzoate => 3-Carboxy-2-hydroxymuconate semialdehyde. 2,3-Dihydroxybenzoate + Oxygen <=> 3-Carboxy-2-hydroxymuconate semialdehyde (R01507, EC 1.13.11.14). Catalysed by 2,3-dihydroxy-p-cumate/2,3-dihydroxybenzoate 3,4-dioxygenase: SG18_11920.
  3-Carboxy-2-hydroxymuconate semialdehyde => 2-Hydroxymuconate semialdehyde. 2-Hydroxymuconate semialdehyde + CO2 <=> 3-Carboxy-2-hydroxymuconate semialdehyde (R02763, EC 4.1.1.-). Catalysed by HCOMODA/2-hydroxy-3-carboxy-muconic semialdehyde decarboxylase: SG18_11925.
  3-Hydroxybenzoate => 2,5-Dihydroxybenzoate. 3-Hydroxybenzoate + Oxygen + NADH + H+ <=> 2,5-Dihydroxybenzoate + NAD+ + H2O (R02589, EC 1.14.13.24). Catalysed by 3-hydroxybenzoate 6-monooxygenase: SG18_11980.
  (1E)-4-Oxobut-1-ene-1,2,4-tricarboxylate => 4-Carboxy-4-hydroxy-2-oxoadipate. 4-Carboxy-4-hydroxy-2-oxoadipate <=> (1E)-4-Oxobut-1-ene-1,2,4-tricarboxylate + H2O (R04478, EC 4.2.1.83). Catalysed by 4-oxalomesaconate hydratase: SG18_10125.
  4-Carboxy-4-hydroxy-2-oxoadipate <=> Oxaloacetate + Pyruvate (R00350, EC 4.1.3.17). Catalysed by 4-hydroxy-4-methyl-2-oxoglutarate aldolase: SG18_10130, SG18_13655.
  (1E)-4-Oxobut-1-ene-1,2,4-tricarboxylate <=> (1E,3E)-4-Hydroxybuta-1,3-diene-1,2,4-tricarboxylate (R07839, EC 5.3.2.8). Catalysed by 4-oxalomesaconate tautomerase: SG18_10135.

Compounds on the reference map, across all species:
Pyruvate; Acetyl-CoA; Oxaloacetate; Acetaldehyde; Catechol; Succinyl-CoA; Phenol; 4-Hydroxybenzoate; Benzoate; 2,3-Dihydroxybenzoate; 3,4-Dihydroxybenzoate; Acetoacetyl-CoA; Benzoyl-CoA; Glutaryl-CoA; Hydroquinone; 3-Hydroxybenzoate; 2-Hydroxy-2,4-pentadienoate; 2,5-Dihydroxybenzoate; 2-Hydroxymuconate semialdehyde; 3-Oxoadipate; Crotonoyl-CoA; Pimeloyl-CoA; (S)-3-Hydroxybutanoyl-CoA; 3-Carboxy-cis,cis-muconate; 2-Carboxy-2,5-dihydro-5-oxofuran-2-acetate; Benzene; Resorcinol; 2-Maleylacetate; 3-Oxoadipyl-CoA; Glutaconyl-1-CoA; cis,cis-Muconate; 2-Hydroxymuconate; 4-Methoxybenzoate; Benzene-1,2,4-triol; 4-Hydroxybenzoyl-CoA; gamma-Oxalocrotonate; 2-Oxo-2,3-dihydrofuran-5-acetate; 4-Hydroxy-2-oxopentanoate; 2-Pyrone-4,6-dicarboxylate; 3-Hydroxy-cis,cis-muconate; 4-Oxocyclohexanecarboxylate; cis-1,2-Dihydrobenzene-1,2-diol; 4-Carboxy-4-hydroxy-2-oxoadipate; (1E,3E)-4-Hydroxybuta-1,3-diene-1,2,4-tricarboxylate; trans-4-Hydroxycyclohexanecarboxylate; (1E)-4-Oxobut-1-ene-1,2,4-tricarboxylate; 3-Carboxy-2-hydroxymuconate semialdehyde; 4-Carboxy-2-hydroxymuconate semialdehyde; 3-Carboxy-2,5-dihydro-5-oxofuran-2-acetate; 2-Hydroxy-2-hydropyrone-4,6-dicarboxylate; Parapyruvate; 4-Methylene-2-oxoglutarate; (1R,6S)-1,6-Dihydroxycyclohexa-2,4-diene-1-carboxylate; Cyclohexa-1,5-diene-1-carbonyl-CoA; 2-Aminobenzenesulfonate; 3-Sulfocatechol; 3-Hydroxypimeloyl-CoA; 3-Oxopimeloyl-CoA; 6-Carboxyhex-2-enoyl-CoA; 6-Hydroxycyclohex-1-ene-1-carbonyl-CoA; Cyclohexa-2,5-diene-1-carbonyl-CoA; Cyclohexa-1,4-diene-1-carbonyl-CoA; Cyclohex-1-ene-1-carbonyl-CoA; 2-Hydroxycyclohexane-1-carbonyl-CoA; 2-Oxocyclohexane-1-carbonyl-CoA; 6-Oxocyclohex-1-ene-1-carbonyl-CoA; Cyclohexane-1-carboxylate; Cyclohexane-1-carbonyl-CoA; 5-Carboxy-2-pentenoyl-CoA; (S)-5-Oxo-2,5-dihydrofuran-2-acetate; 3,4-Didehydroadipyl-CoA; 3,4-Didehydroadipyl-CoA semialdehyde; 2,3-Epoxy-2,3-dihydrobenzoyl-CoA; 2,6-Dihydroxybenzoate; cis-4-Hydroxycyclohexane-1-carboxylate; 4-Oxocyclohex-2-ene-1-carboxylate; 4-Oxocyclohex-2,5-dienecarboxylate

Name of this pathway: Benzoate degradation - Pandoraea apista
KEGG pathway papi00362
Class: Metabolism > Xenobiotics biodegradation and metabolism

Related pathways:
  Glycolysis / Gluconeogenesis; Citrate cycle (TCA cycle); Tyrosine metabolism; Phenylalanine metabolism; Chlorocyclohexane and chlorobenzene degradation; Aminobenzoate degradation; Folate biosynthesis
